Lipid metabolism > fatty acid biosynthesis > acetyl-CoA generation > plastidial pyruvate dehydrogenase complex
Lotus japonicus, MapMan bin assignment (PLAZA 5.0)

Identifier: 5.1.2.2
Parent bin: Lipid metabolism > fatty acid biosynthesis > acetyl-CoA generation
Child terms with annotated genes: Lipid metabolism > fatty acid biosynthesis > acetyl-CoA generation > plastidial pyruvate dehydrogenase complex > E1 pyruvate dehydrogenase subcomplex (3); Lipid metabolism > fatty acid biosynthesis > acetyl-CoA generation > plastidial pyruvate dehydrogenase complex > dihydrolipoamide acetyltransferase component E2 (2); Lipid metabolism > fatty acid biosynthesis > acetyl-CoA generation > plastidial pyruvate dehydrogenase complex > dihydrolipoamide dehydrogenase component E3 (1)

Lipid metabolism > fatty acid biosynthesis > acetyl-CoA generation > plastidial pyruvate dehydrogenase complex > E1 pyruvate dehydrogenase subcomplex (3):
Lj4g0002862 Lj3g0000851 Lj6g0024917

Lipid metabolism > fatty acid biosynthesis > acetyl-CoA generation > plastidial pyruvate dehydrogenase complex > dihydrolipoamide acetyltransferase component E2 (2):
Lj5g0003373, Lj2g0022754

Lipid metabolism > fatty acid biosynthesis > acetyl-CoA generation > plastidial pyruvate dehydrogenase complex > dihydrolipoamide dehydrogenase component E3 (1):
Lj4g0004987
